Pentose phosphate pathway in Chlamydia serpentis

Class: Carbohydrate degradation. Proteins placed by automatic annotation (unreviewed entries).

Sub-pathway: D-ribose 5-phosphate from D-ribulose 5-phosphate (non-oxidative stage)
Step 1 of 1: ribose-5-phosphate isomerase (EC 5.3.1.6). Genes: rpiA (C10C_0119, A0A2R8FA80)
  aldehydo-D-ribose 5-phosphate = D-ribulose 5-phosphate [RHEA:14657]

Sub-pathway: D-glyceraldehyde 3-phosphate and beta-D-fructose 6-phosphate from D-ribose 5-phosphate and D-xylulose 5-phosphate (non-oxidative stage)
Step 2 of 3: transaldolase (EC 2.2.1.2). Genes: talA (C10C_0063, A0A2R8FA01)
  D-sedoheptulose 7-phosphate + D-glyceraldehyde 3-phosphate = D-erythrose 4-phosphate + beta-D-fructose 6-phosphate [RHEA:17053]

Sub-pathway: D-ribulose 5-phosphate from D-glucose 6-phosphate (oxidative stage)
Step 1 of 3: glucose-6-phosphate dehydrogenase (NADP(+)) (EC 1.1.1.49); glucose-6-phosphate dehydrogenase [NAD(P)(+)] (EC 1.1.1.363). Genes: zwf (C10C_0209, A0A2R8FAW4)
  D-glucose 6-phosphate + NADP(+) = 6-phospho-D-glucono-1,5-lactone + NADPH + H(+) [RHEA:15841]
Step 2 of 3: 6-phosphogluconolactonase (EC 3.1.1.31). Genes: pgl (C10C_0210, A0A2R8FAE0)
  6-phospho-D-glucono-1,5-lactone + H2O = 6-phospho-D-gluconate + H(+) [RHEA:12556]
Step 3 of 3: phosphogluconate dehydrogenase (NADP(+)-dependent, decarboxylating) (EC 1.1.1.44). Genes: yqjI (C10C_0325, A0A2R8FAP0)
  6-phospho-D-gluconate + NADP(+) = D-ribulose 5-phosphate + CO2 + NADPH [RHEA:10116]
